Organism: Micromonospora deserti. Proteins placed by automatic annotation (unreviewed entries).

Sub-pathway: CoA from (R)-pantothenate
Step 1 of 5: pantothenate kinase (EC 2.7.1.33). Genes: coaX (C1I99_22820, A0A2W2C1T6)
  (R)-pantothenate + ATP = (R)-4'-phosphopantothenate + ADP + H(+) [RHEA:16373]
Step 3 of 5: phosphopantothenoylcysteine decarboxylase (EC 4.1.1.36); phosphopantothenate--cysteine ligase (CTP) (EC 6.3.2.5). Genes: coaBC (C1I99_11880, A0A2W2D0S3)
  N-[(R)-4-phosphopantothenoyl]-L-cysteine + H(+) = (R)-4'-phosphopantetheine + CO2 [RHEA:16793]
  (R)-4'-phosphopantothenate + L-cysteine + CTP = N-[(R)-4-phosphopantothenoyl]-L-cysteine + CMP + diphosphate + H(+) [RHEA:19397]
Step 4 of 5: pantetheine-phosphate adenylyltransferase (EC 2.7.7.3). Genes: coaD (C1I99_21835, A0A2W2CVQ3)
  (R)-4'-phosphopantetheine + ATP + H(+) = 3'-dephospho-CoA + diphosphate [RHEA:19801]
Step 5 of 5: dephospho-CoA kinase (EC 2.7.1.24). Genes: coaE (C1I99_29755, A0A2W2CYD4)
  3'-dephospho-CoA + ATP = ADP + CoA + H(+) [RHEA:18245]

Pathway: coenzyme A biosynthesis (cofactor biosynthesis) in Micromonospora deserti.
